Organism: Pycnonotus jocosus. Proteins placed by automatic annotation (unreviewed entries).

Sub-pathway: (S)-3-hydroxy-3-methylglutaryl-CoA from 3-isovaleryl-CoA
Step 1 of 3: isovaleryl-CoA dehydrogenase (EC 1.3.8.4); short-chain acyl-CoA dehydrogenase (EC 1.3.8.1). Genes: Ivd (PYCJOC_R04682, A0A7L2NJQ2)
  3-methylbutanoyl-CoA + oxidized [electron-transfer flavoprotein] + H(+) = 3-methylbut-2-enoyl-CoA + reduced [electron-transfer flavoprotein] [RHEA:12276]
  hexanoyl-CoA + oxidized [electron-transfer flavoprotein] + H(+) = (2E)-hexenoyl-CoA + reduced [electron-transfer flavoprotein] [RHEA:43464]
  pentanoyl-CoA + oxidized [electron-transfer flavoprotein] + H(+) = (2E)-pentenoyl-CoA + reduced [electron-transfer flavoprotein] [RHEA:43456]
  butanoyl-CoA + oxidized [electron-transfer flavoprotein] + H(+) = (2E)-butenoyl-CoA + reduced [electron-transfer flavoprotein] [RHEA:24004]
Step 2 of 3: methylcrotonoyl-CoA carboxylase (EC 6.4.1.4). Genes: PYCJOC_R05626 (A0A7L2NHC7)
  3-methylbut-2-enoyl-CoA + hydrogencarbonate + ATP = 3-methyl-(2E)-glutaconyl-CoA + ADP + phosphate + H(+) [RHEA:13589]

Pathway: L-leucine degradation (amino-acid degradation) in Pycnonotus jocosus.
